Glycolate biosynthesis in Nitratireductor pacificus pht-3B

Class: Organic acid metabolism. Proteins placed by automatic annotation (unreviewed entries).

Sub-pathway: glycolate from 2-phosphoglycolate
Step 1 of 1: phosphoglycolate phosphatase (EC 3.1.3.18). Genes: NA2_15719 (K2N0Z3)
  2-phosphoglycolate + H2O = glycolate + phosphate [RHEA:14369]
